Pathway: Pyrimidine metabolism - Pelagibacterium flavum
KEGG pathway pem00240
Organism: Pelagibacterium flavum (Prokaryotes > Bacteria > Alphaproteobacteria > Pelagibacterium)
Derived from the reference map by orthology, which does not show that the pathway is active here.
Class: Metabolism > Nucleotide metabolism

Pyrimidine ribonucleotide biosynthesis, UMP => UDP/UTP,CDP/CTP (module M00052, complete in this genome)
Step 1: UMP <=> UDP. ATP + UMP <=> ADP + UDP (R00158, EC 2.7.4.22). Catalysed by uridylate kinase: pyrH (OF122_11060).
Step 2: UDP <=> UTP. ATP + UDP <=> ADP + UTP (R00156, EC 2.7.4.6). Catalysed by nucleoside-diphosphate kinase: ndk (OF122_13310).
Step 3: UTP => CTP. ATP + UTP + Ammonia <=> ADP + Orthophosphate + CTP (R00571, EC 6.3.4.2). Catalysed by CTP synthase: OF122_10855. Alternatively: ATP + UTP + L-Glutamine + H2O <=> ADP + Orthophosphate + CTP + L-Glutamate (R00573, EC 6.3.4.2). Catalysed by CTP synthase: OF122_10855.
Step 4: CTP <=> CDP. ATP + CDP <=> ADP + CTP (R00570, EC 2.7.4.6). Catalysed by nucleoside-diphosphate kinase: ndk.

De novo pyrimidine biosynthesis, glutamine (+ PRPP) => UMP (module M00051, partly present)
Step 1: L-Glutamine => Carbamoyl phosphate. 2 ATP + L-Glutamine + HCO3- + H2O <=> 2 ADP + Orthophosphate + L-Glutamate + Carbamoyl phosphate (R00575, EC 6.3.5.5). Catalysed by carbamoyl-phosphate synthase large subunit: carB (OF122_06305); carbamoyl-phosphate synthase small subunit: carA (OF122_06365).
Step 2: Carbamoyl phosphate => N-Carbamoyl-L-aspartate. Carbamoyl phosphate + L-Aspartate <=> Orthophosphate + N-Carbamoyl-L-aspartate (R01397, EC 2.1.3.2). Catalysed by aspartate carbamoyltransferase catalytic subunit: OF122_09695.
Step 3: N-Carbamoyl-L-aspartate <=> (S)-Dihydroorotate. (S)-Dihydroorotate + H2O <=> N-Carbamoyl-L-aspartate (R01993, EC 3.5.2.3). Catalysed by dihydroorotase: pyrC (OF122_09690), OF122_15590, OF122_18565.
Step 4: (S)-Dihydroorotate <=> Orotate. (S)-Dihydroorotate + Quinone <=> Orotate + Hydroquinone (R01868, EC 1.3.5.2). Catalysed by dihydroorotate dehydrogenase: OF122_16510.
Step 5: Orotate + 5-Phospho-alpha-D-ribose 1-diphosphate <=> Orotidine 5'-phosphate. Orotidine 5'-phosphate + Diphosphate <=> Orotate + 5-Phospho-alpha-D-ribose 1-diphosphate (R01870, EC 2.4.2.10). Catalysed by orotate phosphoribosyltransferase: pyrE (OF122_11925).
Step 6: Orotidine 5'-phosphate => UMP. Orotidine 5'-phosphate <=> UMP + CO2 (R00965, EC 4.1.1.23). Catalysed by orotidine-5'-phosphate decarboxylase: pyrF (OF122_00435).

Pyrimidine deoxyribonucleotide biosynthesis, UDP => dTTP (module M00938, partly present)
Step 1: UDP => dUDP. dUDP + Thioredoxin disulfide + H2O <=> Thioredoxin + UDP (R02018, EC 1.17.4.1). Catalysed by ribonucleoside-diphosphate reductase alpha chain: OF122_09940.
Step 2: dUDP <=> dUTP. ATP + dUDP <=> ADP + dUTP (R02331, EC 2.7.4.6). Catalysed by nucleoside-diphosphate kinase: ndk.
Step 3: dUTP => dUMP. dUTP + H2O <=> dUMP + Diphosphate (R02100, EC 3.6.1.23). Catalysed by dUTP diphosphatase: dut (OF122_19620).
Step 4: dUMP => dTMP. dUMP + 5,10-Methylenetetrahydrofolate <=> Dihydrofolate + dTMP (R02101, EC 2.1.1.45). Catalysed by thymidylate synthase: OF122_07855.
Step 5: dTMP => dTDP. ATP + dTMP <=> ADP + dTDP (R02094, EC 2.7.4.9). Catalysed by dTMP kinase: tmk (OF122_10620).
Step 6: dTDP <=> dTTP. ATP + dTDP <=> ADP + dTTP (R02093, EC 2.7.4.6). Catalysed by nucleoside-diphosphate kinase: ndk.

Pyrimidine degradation, uracil => beta-alanine, thymine => 3-aminoisobutanoate (module M00046, partly present)
Step 1: Uracil <=> 5,6-Dihydrouracil. Reaction R00978 or R00977. No gene is listed for this step.
Step 2: 5,6-Dihydrouracil <=> 3-Ureidopropionate. 5,6-Dihydrouracil + H2O <=> 3-Ureidopropionate (R02269, EC 3.5.2.2). Catalysed by dihydropyrimidinase: hydA (OF122_05605).
Step 3: 3-Ureidopropionate => beta-Alanine. 3-Ureidopropionate + H2O <=> beta-Alanine + CO2 + Ammonia (R00905, EC 3.5.1.6). Catalysed by beta-ureidopropionase / N-carbamoyl-L-amino-acid hydrolase: OF122_05600.
Step 4: New starting compound: Thymine <=> (R)-5,6-Dihydrothymine. Reaction R01415 or R11026. No gene is listed for this step.
Step 5: (R)-5,6-Dihydrothymine <=> (R)-3-Ureidoisobutyrate. (R)-5,6-Dihydrothymine + H2O <=> (R)-3-Ureidoisobutyrate (R03055, EC 3.5.2.2). Catalysed by dihydropyrimidinase: hydA.
Step 6: (R)-3-Ureidoisobutyrate => (R)-3-Amino-2-methylpropanoate. (R)-3-Ureidoisobutyrate + H2O <=> (R)-3-Amino-2-methylpropanoate + CO2 + Ammonia (R04666, EC 3.5.1.6). Catalysed by beta-ureidopropionase / N-carbamoyl-L-amino-acid hydrolase: OF122_05600.

Deoxyribonucleotide biosynthesis, ADP/GDP/CDP/UDP => dATP/dGTP/dCTP/dUTP (module M00053, partly present)
Step 1: ADP => dADP. dADP + Thioredoxin disulfide + H2O <=> Thioredoxin + ADP (R02017, EC 1.17.4.1). Catalysed by ribonucleoside-diphosphate reductase alpha chain: OF122_09940.
Step 2: dADP => dATP. ATP + dADP <=> ADP + dATP (R01137, EC 2.7.4.6). Catalysed by nucleoside-diphosphate kinase: ndk.
Step 3: New starting compound: GDP => dGDP. dGDP + Thioredoxin disulfide + H2O <=> GDP + Thioredoxin (R02019, EC 1.17.4.1). Catalysed by ribonucleoside-diphosphate reductase alpha chain: OF122_09940.
Step 4: dGDP => dGTP. ATP + dGDP <=> ADP + dGTP (R01857, EC 2.7.4.6). Catalysed by nucleoside-diphosphate kinase: ndk.
Step 5: New starting compound: CDP => dCDP. dCDP + Thioredoxin disulfide + H2O <=> Thioredoxin + CDP (R02024, EC 1.17.4.1). Catalysed by ribonucleoside-diphosphate reductase alpha chain: OF122_09940.
Step 6: dCDP <=> dCTP. ATP + dCDP <=> ADP + dCTP (R02326, EC 2.7.4.6). Catalysed by nucleoside-diphosphate kinase: ndk.
Step 7: New starting compound: UDP => dUDP. Reaction R02018 (OF122_09940), as in step 1 of module M00938.
Step 8: dUDP <=> dUTP. Reaction R02331 (ndk), as in step 2 of module M00938.

Further reactions
  Uracil => UMP. UMP + Diphosphate <=> Uracil + 5-Phospho-alpha-D-ribose 1-diphosphate (R00966, EC 2.4.2.9). Catalysed by uracil phosphoribosyltransferase: upp (OF122_17665).
  UMP => Uridine. UMP + H2O <=> Uridine + Orthophosphate (R00963, EC 3.1.3.5). Catalysed by 5'/3'-nucleotidase: surE (OF122_10355); 5'-nucleotidase / UDP-sugar diphosphatase: OF122_05640.
  Uracil <=> Pseudouridine 5'-phosphate. Uracil + D-Ribose 5-phosphate <=> Pseudouridine 5'-phosphate + H2O (R01055, EC 4.2.1.70). Catalysed by pseudouridylate synthase: OF122_12070.
  dUMP => dUDP. ATP + dUMP <=> ADP + dUDP (R02098, EC 2.7.4.9). Catalysed by dTMP kinase: tmk.
  dUMP => Deoxyuridine. dUMP + H2O <=> Deoxyuridine + Orthophosphate (R02102, EC 3.1.3.5, 3.1.3.89). Catalysed by 5'/3'-nucleotidase: surE; 5'-nucleotidase: OF122_15600; 5'-nucleotidase / UDP-sugar diphosphatase: OF122_05640.
  Deoxyuridine => dUMP. ATP + Deoxyuridine <=> ADP + dUMP (R02099, EC 2.7.1.21). Catalysed by thymidine kinase: OF122_06240.
  Deoxyuridine <=> Uracil. Deoxyuridine + Orthophosphate <=> Uracil + 2-Deoxy-D-ribose 1-phosphate (R02484, EC 2.4.2.4). Catalysed by thymidine phosphorylase: OF122_06670, deoA (OF122_17675).
  dTMP => Thymidine. dTMP + H2O <=> Thymidine + Orthophosphate (R01569, EC 3.1.3.5, 3.1.3.89). Catalysed by 5'/3'-nucleotidase: surE; 5'-nucleotidase: OF122_15600; 5'-nucleotidase / UDP-sugar diphosphatase: OF122_05640.
  Thymidine => dTMP. ATP + Thymidine <=> ADP + dTMP (R01567, EC 2.7.1.21). Catalysed by thymidine kinase: OF122_06240.
  Thymidine <=> Thymine + 2-Deoxy-D-ribose 1-phosphate. Thymidine + Orthophosphate <=> Thymine + 2-Deoxy-D-ribose 1-phosphate (R01570, EC 2.4.2.4). Catalysed by thymidine phosphorylase: OF122_06670, deoA.
  dTTP => dTMP. dTTP + H2O <=> dTMP + Diphosphate (R11323, EC 3.6.1.9, 3.6.1.-). Catalysed by nucleoside triphosphate diphosphatase: mazG (OF122_10735); nucleoside triphosphate pyrophosphatase: OF122_00580, OF122_16330.
  UTP => UMP. UTP + H2O <=> UMP + Diphosphate (R00662, EC 3.6.1.9, 3.6.1.-). Catalysed by nucleoside triphosphate diphosphatase: mazG; nucleoside triphosphate pyrophosphatase: OF122_00580, OF122_16330.
  CTP => CMP. CTP + H2O <=> CMP + Diphosphate (R00515, EC 3.6.1.9, 3.6.1.-). Catalysed by nucleoside triphosphate diphosphatase: mazG; nucleoside triphosphate pyrophosphatase: OF122_00580, OF122_16330.
  CMP => Cytidine. CMP + H2O <=> Cytidine + Orthophosphate (R00511, EC 3.1.3.5). Catalysed by 5'/3'-nucleotidase: surE; 5'-nucleotidase / UDP-sugar diphosphatase: OF122_05640.
  CMP <=> CDP. ATP + CMP <=> ADP + CDP (R00512, EC 2.7.4.25). Catalysed by CMP/dCMP kinase: cmk (OF122_19400).
  dCMP => Deoxycytidine. dCMP + H2O <=> Deoxycytidine + Orthophosphate (R01664, EC 3.1.3.5, 3.1.3.89). Catalysed by 5'/3'-nucleotidase: surE; 5'-nucleotidase: OF122_15600; 5'-nucleotidase / UDP-sugar diphosphatase: OF122_05640.
  dCMP <=> dCDP. ATP + dCMP <=> ADP + dCDP (R01665, EC 2.7.4.25). Catalysed by CMP/dCMP kinase: cmk.
  2'-Deoxy-5-hydroxymethylcytidine-5'-diphosphate => 2'-Deoxy-5-hydroxymethylcytidine-5'-triphosphate. 2'-Deoxy-5-hydroxymethylcytidine-5'-diphosphate + ATP <=> 2'-Deoxy-5-hydroxymethylcytidine-5'-triphosphate + ADP (R00139, EC 2.7.4.6). Catalysed by nucleoside-diphosphate kinase: ndk.
  Deoxycytidine => Deoxyuridine. Deoxycytidine + H2O <=> Deoxyuridine + Ammonia (R02485, EC 3.5.4.5). Catalysed by cytidine deaminase: OF122_17700.
  dCTP => dUTP. dCTP + H2O <=> dUTP + Ammonia (R02325, EC 3.5.4.13). Catalysed by dCTP deaminase: OF122_16705.
  Cytidine => Uridine. Cytidine + H2O <=> Uridine + Ammonia (R01878, EC 3.5.4.5). Catalysed by cytidine deaminase: OF122_17700.
  2',3'-Cyclic UMP => 3'-UMP. 2',3'-Cyclic UMP + H2O <=> 3'-UMP (R03538, EC 3.1.4.16). Catalysed by 2',3'-cyclic-nucleotide 2'-phosphodiesterase / 3'-nucleotidase: OF122_06355; 2',3'-cyclic-nucleotide 2'-phosphodiesterase: OF122_04465.
  3'-UMP => Uridine. 3'-UMP + H2O <=> Uridine + Orthophosphate (R01877, EC 3.1.3.6). Catalysed by 2',3'-cyclic-nucleotide 2'-phosphodiesterase / 3'-nucleotidase: OF122_06355; 5'/3'-nucleotidase: surE.
  2',3'-Cyclic CMP => 3'-CMP. 2',3'-Cyclic CMP + H2O <=> 3'-CMP (R03929, EC 3.1.4.16). Catalysed by 2',3'-cyclic-nucleotide 2'-phosphodiesterase / 3'-nucleotidase: OF122_06355; 2',3'-cyclic-nucleotide 2'-phosphodiesterase: OF122_04465.
  3'-CMP => Cytidine. 3'-CMP + H2O <=> Cytidine + Orthophosphate (R02370, EC 3.1.3.6). Catalysed by 2',3'-cyclic-nucleotide 2'-phosphodiesterase / 3'-nucleotidase: OF122_06355; 5'/3'-nucleotidase: surE.

Compounds on the reference map, across all species
UDP; DNA; RNA; CMP; CTP; L-Glutamine; UTP; Urea; beta-Alanine; UMP; Uracil; CDP; 5-Phospho-alpha-D-ribose 1-diphosphate; Carbamoyl phosphate; Thymine; Thymidine; 3-Oxopropanoate; dCMP; Orotate; Uridine; (S)-Dihydroorotate; dTDP; dTMP; dUMP; Cytosine; Malonate; 5,6-Dihydrouracil; N-Carbamoyl-L-aspartate; dCTP; dTTP; dUTP; Cytidine; Deoxyuridine; 2-Deoxy-D-ribose 1-phosphate; dCDP; Barbiturate; Deoxycytidine; 3',5'-Cyclic CMP; 3-Hydroxypropanoate; Orotidine 5'-phosphate; Pseudouridine 5'-phosphate; (R)-3-Amino-2-methylpropanoate; dUDP; 3'-UMP; Carbamate; Pseudouridine; Methylmalonate; 2',3'-Cyclic CMP; 2',3'-Cyclic UMP; 5-Methylcytosine; 3-Ureidopropionate; 5-Hydroxymethyldeoxycytidylate; 5-Methylbarbiturate; 3'-CMP; P1,P4-Bis(5'-uridyl) tetraphosphate; 2'-Deoxy-5-hydroxymethylcytidine-5'-diphosphate; 2'-Deoxy-5-hydroxymethylcytidine-5'-triphosphate; 3-Oxo-3-ureidopropanoate; (Z)-3-Ureidoacrylate peracid; (Z)-3-Peroxyaminoacrylate; Aminoacrylate; Ureidoacrylate; 3-Oxo-3-ureidoisobutyrate; (R)-5,6-Dihydrothymine; (R)-3-Ureidoisobutyrate; 3',5'-Cyclic UMP

Modules complete in this genome
  Pyrimidine ribonucleotide biosynthesis, UMP => UDP/UTP,CDP/CTP (M00052)

Related pathways
  Pentose phosphate pathway; Arginine biosynthesis; Alanine, aspartate and glutamate metabolism; Valine, leucine and isoleucine degradation; beta-Alanine metabolism
